Organism: Orlajensenia flava. Proteins placed by automatic annotation (unreviewed entries).

Sub-pathway: S-adenosyl-L-methionine from L-methionine
Step 1 of 1: methionine adenosyltransferase (EC 2.5.1.6). Genes: metK (E6C70_04360, A0A4S4FWE9)
  L-methionine + ATP + H2O = S-adenosyl-L-methionine + phosphate + diphosphate [RHEA:21080]

Pathway: S-adenosyl-L-methionine biosynthesis (amino-acid biosynthesis) in Orlajensenia flava.
